KBase model GCF_000015005.1: Glutathione metabolism
Organism: Mycolicibacterium smegmatis MC2 155
3 reactions and 14 genes.
The model file names no subsystems; reactions are grouped by the subsystem or pathway that their identifiers have in BiGG, VMH, KEGG or MetaCyc, so a group may be only a fragment of its pathway.

reaction | equation | compartment | EC | gene rule | PMID
Glutathione:hydrogen-peroxide oxidoreductase | H2O2 + 2 GSH => 2 H2O + Oxidized glutathione | cytosol | 1.11.1.9 | MSMEG_5837 | -
glutathione gamma-glutamylaminopeptidase | H2O + GSH <=> L-Glutamate + Cys-Gly | cytosol | 2.3.2.2, 3.4.19.13 | MSMEG_5851 and MSMEG_3076 and MSMEG_1615 and MSMEG_0184 and MSMEG_1463 | -
L-cysteinylglycine dipeptidase | H2O + Cys-Gly <=> Glycine + L-Cysteine | cytosol | 3.4.11.1, 3.4.11.2, 3.4.11.23 | (MSMEG_5050 and MSMEG_5683 and MSMEG_2587 and MSMEG_1485) or MSMEG_4281 or (MSMEG_3034 and MSMEG_2167) or MSMEG_4690 | -